Organism: Arabis alpina
Source: PlantRegMap
Method: promoter scan with the factor's binding motif, no further support

Genes with the motif in their promoter (260):
AALP_AA6G111200, AALP_AA6G079200, AALP_AA6G177400, AALP_AA8G230100, AALP_AA2G021800, AALP_AA5G178900, AALP_AA7G182900, AALP_AA4G046100, AALP_AA7G065600, AALP_AA4G106100, AALP_AA6G032300, AALP_AA7G178000, AALP_AA6G330900, AALP_AA2G073800, AALP_AA1G349500, AALP_AA7G244000, AALP_AA6G165400, AALP_AA4G173000, AALP_AA1G077300, AALP_AA1G178700, AALP_AA4G085000, AALP_AA4G203000, AALP_AA7G165400, AALP_AA3G178900, AALP_AAs39140U000500,
AALP_AA6G040900, AALP_AA8G007900, AALP_AA2G009500, AALP_AA6G248900, AALP_AA3G003700, AALP_AA1G027700, AALP_AA7G088500, AALP_AA6G115300, AALP_AA6G038400, AALP_AAs44593U000100, AALP_AA2G240600, AALP_AA1G087500, AALP_AA6G002700, AALP_AA4G240500, AALP_AA8G506600, AALP_AA7G089900, AALP_AA3G280800, AALP_AA5G134800, AALP_AA2G154000, AALP_AA2G216200, AALP_AA6G329400, AALP_AA5G114500, AALP_AA1G293100, AALP_AA6G238900, AALP_AA6G019400,
AALP_AA7G009700, AALP_AA6G167500, AALP_AA2G182900, AALP_AA5G005200, AALP_AA3G030100, AALP_AA5G250900, AALP_AA4G252500, AALP_AA2G057400, AALP_AA8G233400, AALP_AA3G221600, AALP_AAs39140U000400, AALP_AA8G322600, AALP_AA6G150700, AALP_AA5G006700, AALP_AA4G044600, AALP_AA5G129400, AALP_AA4G215100, AALP_AA8G072300, AALP_AA3G069000, AALP_AA3G064600, AALP_AA5G233700, AALP_AA3G149100, AALP_AA1G137700, AALP_AA5G136900, AALP_AA4G207400,
AALP_AA6G079300, AALP_AA2G169200, AALP_AA3G022200, AALP_AA8G053800, AALP_AA2G232600, AALP_AA2G250000, AALP_AA5G007500, AALP_AA2G207600, AALP_AA3G325300, AALP_AA3G320800, AALP_AA3G346500, AALP_AA7G033700, AALP_AA7G036300, AALP_AAs66918U000800, AALP_AA8G156500, AALP_AA3G045200, AALP_AA2G243000, AALP_AA6G028000, AALP_AA5G148200, AALP_AA6G033000, AALP_AA6G075400, AALP_AA2G103500, AALP_AA7G016700, AALP_AA3G258600, AALP_AA6G007600,
AALP_AAs42556U000700, AALP_AA7G003100, AALP_AAs43732U000100, AALP_AA3G237100, AALP_AA6G185300, AALP_AA2G058100, AALP_AA6G023300, AALP_AA7G102300, SPL6, AALP_AA6G297500, AALP_AA8G509700, AALP_AA2G173900, AALP_AA3G019500, AALP_AA2G062300, AALP_AA5G025100, AALP_AA4G170300, AALP_AA2G182000, AALP_AA3G013400, AALP_AA1G227300, AALP_AA5G245200, AALP_AAs67142U000100, AALP_AA8G080100, AALP_AA2G247800, AALP_AA3G231300, AALP_AA2G142500,
AALP_AA1G139800, AALP_AA7G091700, AALP_AA3G181800, AALP_AA4G009600, AALP_AA3G108000, AALP_AA6G032800, AALP_AA5G177600, AALP_AA2G005900, AALP_AAs66918U001300, AALP_AA8G217500, AALP_AAs60946U000300, AALP_AA4G115700, AALP_AA6G067800, AALP_AA5G196900, AALP_AA5G163900, AALP_AA2G134000, AALP_AA3G264500, AALP_AA8G189800, AALP_AA2G201600, AALP_AA5G127100, AALP_AAs51563U000100, AALP_AA5G143800, AALP_AA7G026300, AALP_AA6G247900, AALP_AA8G252700,
AALP_AAs60350U000100, AALP_AA6G128600, AALP_AA2G132900, AALP_AA5G111600, AALP_AA2G241900, AALP_AA5G026500, AALP_AA5G191100, AALP_AA2G085000, AALP_AA1G226400, AALP_AA7G170500, AALP_AAs43016U000500, AALP_AA7G058700, AALP_AA8G161200, AALP_AA1G043700, AALP_AA5G121800, AALP_AA1G066500, AALP_AA4G151000, AALP_AA6G133500, AALP_AA4G211400, AALP_AA5G046000, AALP_AA1G334800, AALP_AA4G178800, AALP_AA7G175800, AALP_AA2G249900, AALP_AAs68745U000800,
AALP_AAs67142U000200, AALP_AA8G394100, AALP_AA1G250900, AALP_AA2G110200, AALP_AA2G194100, AALP_AA6G061900, AALP_AA6G075500, AALP_AA8G474100, AALP_AA3G057400, AALP_AA2G244300, AALP_AA7G071200, AALP_AAs42556U000600, AALP_AA8G160100, AALP_AA3G058700, AALP_AA6G220400, AALP_AAs41748U000100, AALP_AA8G108300, AALP_AA2G194400, AALP_AA8G368000, AALP_AA1G119700, AALP_AA8G449900, AALP_AA4G268000, AALP_AA4G210900, AALP_AA6G098300, AALP_AAs71129U000200,
AALP_AA8G188600, AALP_AA1G106400, AALP_AA5G079100, AALP_AA2G127700, AALP_AA3G319600, AALP_AAs56901U000200, AALP_AA6G330700, AALP_AAs58969U000100, AALP_AA2G141200, AALP_AA6G338200, AALP_AA4G240000, AALP_AA1G147900, AALP_AA8G006200, AALP_AA3G127400, AALP_AA2G199400, AALP_AA6G044200, AALP_AA8G129300, AALP_AAs61185U000200, AALP_AA3G240100, AALP_AAs41566U000400, AALP_AA8G450000, AALP_AA4G132000, AALP_AA1G226500, AALP_AA5G116500, AALP_AA6G142000,
AALP_AA4G094500, AALP_AAs58574U000200, AALP_AA6G235200, AALP_AA6G265600, AALP_AA1G013700, AALP_AA2G061400, AALP_AA7G210200, AALP_AA1G254700, AALP_AAs56901U000400, AALP_AAs67875U000300, AALP_AA8G444800, AALP_AA1G249400, AALP_AAs73006U000200, AALP_AAs52928U000400, AALP_AA8G254800, AALP_AA8G001400, AALP_AA8G509800, AALP_AA3G317700, AALP_AA6G047800, AALP_AA6G130700, AALP_AA3G290800, AALP_AA3G111500, AALP_AA8G514100, AALP_AA5G270600, AALP_AA4G069800,
AALP_AA3G263800, AALP_AAs60132U000100, AALP_AA8G321000, AALP_AA6G162500, AALP_AA6G073500, AALP_AA2G138500, AALP_AA3G040700, AALP_AA5G042000, AALP_AA3G290500, AALP_AA1G013800

Regulon: AALP_AA1G208300 targets
